A KEGG organism pathway
Organism: Apilactobacillus apinorum (Prokaryotes > Bacteria > Bacilli > Apilactobacillus)
Projected from a reference pathway through KEGG orthologs, so not all of it need apply to this organism.

[Genes]
  AAPFHON13_09750: ptsH PTS family maltose/glucose porter, IIABC component [K02784]

The pathway described above: Phosphotransferase system (PTS) - Apilactobacillus apinorum
KEGG pathway aapn02060
Class: Environmental Information Processing > Membrane transport
